Pathway: Carbon fixation in photosynthetic organisms - Methylosinus sporium
KEGG pathway mspr00710
Organism: Methylosinus sporium (Prokaryotes > Bacteria > Alphaproteobacteria > Methylosinus)
The steps and any description are KEGG's general ones. This genome's genes are matched to them by orthology.
Only part of this genome's gene assignments is listed here.
Class: Metabolism > Energy metabolism

CAM (Crassulacean acid metabolism), dark (module M00168, complete in this genome):
(1) Phosphoenolpyruvate + CO2 => Oxaloacetate. Orthophosphate + Oxaloacetate <=> H2O + Phosphoenolpyruvate + CO2 (R00345, EC 4.1.1.31). Catalysed by phosphoenolpyruvate carboxylase: MSP5_002851.
(2) Oxaloacetate => (S)-Malate. (S)-Malate + NAD+ <=> Oxaloacetate + NADH + H+ (R00342, EC 1.1.1.37). Catalysed by malate dehydrogenase: mdh (MSP5_001848).

Reductive pentose phosphate cycle (Calvin cycle) (module M00165, partly present):
(1) CO2 + D-Ribulose 1,5-bisphosphate => 3-Phospho-D-glycerate. Reaction R00024.
(2) 3-Phospho-D-glycerate => 3-Phospho-D-glyceroyl phosphate. Reaction R01512.
(3) 3-Phospho-D-glyceroyl phosphate => D-Glyceraldehyde 3-phosphate. D-Glyceraldehyde 3-phosphate + Orthophosphate + NAD+ <=> 3-Phospho-D-glyceroyl phosphate + NADH + H+ (R01061, EC 1.2.1.12). Catalysed by glyceraldehyde 3-phosphate dehydrogenase (phosphorylating): gap (MSP5_002307).
(4) D-Glyceraldehyde 3-phosphate <=> Glycerone phosphate (R01015, EC 5.3.1.1). Catalysed by triosephosphate isomerase (TIM): tpiA (MSP5_000738).
(5) D-Glyceraldehyde 3-phosphate + Glycerone phosphate => D-Fructose 1,6-bisphosphate. D-Fructose 1,6-bisphosphate <=> Glycerone phosphate + D-Glyceraldehyde 3-phosphate (R01068, EC 4.1.2.13). Catalysed by fructose-bisphosphate aldolase, class II: fba (MSP5_003698).
(6) D-Fructose 1,6-bisphosphate => D-Fructose 6-phosphate. D-Fructose 1,6-bisphosphate + H2O <=> D-Fructose 6-phosphate + Orthophosphate (R00762, EC 3.1.3.11). Catalysed by fructose-1,6-bisphosphatase II / sedoheptulose-1,7-bisphosphatase: glpX (MSP5_001576).
(7) D-Fructose 6-phosphate + D-Glyceraldehyde 3-phosphate <=> D-Erythrose 4-phosphate + D-Xylulose 5-phosphate (R01067, EC 2.2.1.1). Catalysed by transketolase: MSP5_001553, tkt (MSP5_003699).
(8) D-Erythrose 4-phosphate + Glycerone phosphate => Sedoheptulose 1,7-bisphosphate. Sedoheptulose 1,7-bisphosphate <=> Glycerone phosphate + D-Erythrose 4-phosphate (R01829, EC 4.1.2.13). Catalysed by fructose-bisphosphate aldolase, class II: fba.
(9) From the product of step 7: D-Erythrose 4-phosphate + D-Fructose 6-phosphate => Sedoheptulose 7-phosphate + D-Glyceraldehyde 3-phosphate. Reaction R08575.
(10) From the product of step 8: Sedoheptulose 1,7-bisphosphate => Sedoheptulose 7-phosphate. Sedoheptulose 1,7-bisphosphate + H2O <=> Sedoheptulose 7-phosphate + Orthophosphate (R01845, EC 3.1.3.11, 3.1.3.37). Catalysed by fructose-1,6-bisphosphatase II / sedoheptulose-1,7-bisphosphatase: glpX.
(11) Sedoheptulose 7-phosphate + D-Glyceraldehyde 3-phosphate <=> D-Ribose 5-phosphate + D-Xylulose 5-phosphate (R01641, EC 2.2.1.1). Catalysed by transketolase: MSP5_001553, tkt.
(12) D-Ribose 5-phosphate <=> D-Ribulose 5-phosphate (R01056, EC 5.3.1.6). Catalysed by ribose 5-phosphate isomerase A: rpiA (MSP5_002570).
(13) From the product of step 11: D-Xylulose 5-phosphate => D-Ribulose 5-phosphate. D-Ribulose 5-phosphate <=> D-Xylulose 5-phosphate (R01529, EC 5.1.3.1). Catalysed by ribulose-phosphate 3-epimerase: rpe (MSP5_003696).
(14) D-Ribulose 5-phosphate => D-Ribulose 1,5-bisphosphate. Reaction R01523.

Further reactions:
  Pyruvate => Phosphoenolpyruvate. ATP + Pyruvate + Orthophosphate <=> AMP + Phosphoenolpyruvate + Diphosphate (R00206, EC 2.7.9.1). Catalysed by pyruvate, orthophosphate dikinase: ppdK (MSP5_001644).

Modules complete in this genome:
  CAM (Crassulacean acid metabolism), dark (M00168)
  CAM (Crassulacean acid metabolism), light (M00169)
